# Multi-process regulation > UPR (Unfolded Protein Response) signalling > S1P/S2P-bZIP17/28 pathway > transcription factor protease (S1P)

Organism: Beta vulgaris
Source: MapMan bin assignment (PLAZA 5.0)

Genes assigned to this bin (1):
- EL10Ac8g18481

Identifier: 27.11.2.1
Parent bin: Multi-process regulation > UPR (Unfolded Protein Response) signalling > S1P/S2P-bZIP17/28 pathway
